Porphyrin and chlorophyll metabolism in Veillonella nakazawae
Subsystem of 2682456.3 (emmamglass/ProbioticsAndWomensHealth), a genome-scale metabolic model of Veillonella nakazawae. It holds 44 reactions and 53 genes.
The model file names no subsystems; reactions are grouped by the subsystem or pathway that their identifiers have in BiGG, VMH, KEGG or MetaCyc, so a group may be only a fragment of its pathway.
Identifiers like vpr:Vpar_1139 are KEGG genes, often of other species, which seem to stand in for this genome's matching genes.

- Cobalt-precorrin 8 <-> Cobyrinate + H+ in the cytosol. precorrin-8X methylmutase (EC 5.4.1.2, 5.4.99.60), encoded by vpr:Vpar_1139 or pser:ABRG53_b020.
- 2 H2O + 2 ATP + 2 L-Glutamine + Cobyrinate <-> Cob(II)yrinate diamide + 2 ADP + 2 Phosphate + 2 L-Glutamate + 2 H+ in the cytosol. Cobyrinate:L-Glutamine Amido-Ligase (Adp-Forming) (EC 6.3.5.11), encoded by vdn:NCTC11831_00762.
- 2 H2O + 2 ATP + 2 L-Glutamine + Hydrogenobyrinate <-> Hydrogenobyrinate diamide + 2 ADP + 2 Phosphate + 2 L-Glutamate + 2 H+ in the cytosol. rxn06887 (EC 6.3.5.9), encoded by vdn:NCTC11831_00762.
- Adenosyl cobyrinate diamide + 4 H2O + 4 ATP + 4 L-Glutamine <-> Adenosylcobyric acid + 4 ADP + 4 Phosphate + 4 L-Glutamate + 4 H+ in the cytosol. adenosylcobyric acid synthase (glutamine-hydrolysing) (EC 6.3.5.10), encoded by vdn:NCTC11831_01040.
- (R)-1-Aminopropan-2-yl phosphate + ATP + Adenosylcobyric acid <-> ADP + Phosphate + H+ + Adenosyl cobinamide phosphate in the cytosol. Adenosylcobinamide-Phosphate Synthase (EC 6.3.1.10), encoded by vdn:NCTC11831_01039.
- Adenosyl cobinamide + GTP <-> Adenosyl cobinamide phosphate + GDP + H+ in the cytosol. rxn04413 (EC 2.7.1.156), encoded by vdn:NCTC11831_01041.
- GTP + Adenosyl cobinamide phosphate <-> Adenosylcobinamide-GDP + PPi in the cytosol. Adenosyl cobinamide phosphate guanyltransferase (EC 2.7.7.62), encoded by vdn:NCTC11831_01041.
- alpha-Ribazole + Adenosylcobinamide-GDP <-> Calomide + H+ + GMP in the cytosol. Cobs (EC 2.7.8.26), encoded by vdn:NCTC11831_01038.
- Cbl + ATP <-> Calomide + Triphosphate in the cytosol. Atp:Cob(I)Alamin Co-Beta-Adenosyltransferase (EC 2.5.1.17), encoded by vdn:NCTC11831_01043 or vdn:NCTC11831_02002 or vdn:NCTC11831_00763 or tto:Thethe_02117.
- Cobinamide + ATP <-> Triphosphate + Adenosyl cobinamide in the cytosol. ATP:cobinamide Cobeta-adenosyltransferase (EC 2.5.1.17), encoded by vdn:NCTC11831_01043 or vdn:NCTC11831_02002 or vdn:NCTC11831_00763 or tto:Thethe_02117.
- Cob(I)yrinate diamide + ATP <-> Adenosyl cobyrinate diamide + Triphosphate in the cytosol. ATP:cob(I)yrinic acid-a,c-diamide Cobeta-adenosyltransferase (EC 2.5.1.17), encoded by vdn:NCTC11831_01043 or vdn:NCTC11831_02002 or vdn:NCTC11831_00763 or tto:Thethe_02117.
- Adenosyl cobinamide + ATP <-> Adenosyl cobinamide phosphate + ADP + H+ in the cytosol. Adenosyl cobinamide kinase (EC 2.7.1.156), encoded by vdn:NCTC11831_01041.
- 1-Aminopropan-2-ol + ATP + Adenosylcobyric acid <-> ADP + Phosphate + H+ + Adenosyl cobinamide in the cytosol. adenosylcobyric acid:(R)-1-aminopropan-2-ol ligase (ADP-forming) (EC 6.3.1.10), encoded by vdn:NCTC11831_01039.
- 1-Aminopropan-2-ol + Adenosylcobyric acid <-> H2O + Adenosyl cobinamide in the cytosol. adenosylcobinamide amidohydrolase (EC 3.5.1.90), encoded by dho:Dia5BBH33_05930.
- H2O + ATP + Co2+ + Hydrogenobyrinate diamide <-> ADP + Phosphate + 5 H+ + Cob(II)yrinate diamide in the cytosol. Hydrogenobyrinic-Acid-A,C-Diamide:Cobalt Cobalt-Ligase (Adp-Forming) (EC 6.6.1.2), encoded by vpr:Vpar_0072.
- Precorrin 8 + 3 H+ <-> Hydrogenobyrinate in the cytosol. Precorrin 8X 11,12-methylmutase (EC 5.4.1.2, 5.4.99.61), encoded by vpr:Vpar_1139 or pser:ABRG53_b020.
- Dimethylbenzimidazole + Nicotinate ribonucleotide <-> Niacin + H+ + alpha-Ribazole 5'-phosphate in the cytosol. CobT (EC 2.4.2.21), encoded by bpl:BURPS1106A_1037 or vat:B7L28_08250 or vdn:NCTC11831_01750 or vdn:NCTC11831_01572 or vdn:NCTC11831_01573.
- alpha-Ribazole 5'-phosphate + H2O -> alpha-Ribazole + Phosphate in the cytosol. alpha-ribazole 5-phosphate phosphatase (EC 3.1.3.73), encoded by thep:DYI95_010310.
- Precorrin 3B + S-Adenosyl-L-methionine <-> Precorrin 4 + S-Adenosyl-homocysteine + 2 H+ in the cytosol. S-Adenosyl-L-methionine:precorrin-3B C17-methyltransferase (EC 2.1.1.131), encoded by vpr:Vpar_1141.
- UroporphyrinogenIII + 2 S-Adenosyl-L-methionine <-> 2 S-Adenosyl-homocysteine + Precorrin 2 + H+ in the cytosol. Uroporphyrinogen Methyltransferase (EC 2.1.1.107), encoded by pma:Pro_1858 or vdn:NCTC11831_01530.
- S-Adenosyl-L-methionine + Cobalt-precorrin 5B <-> Cobalt-precorrin 6 + S-Adenosyl-homocysteine + H+ in the cytosol. S-Adenosyl-L-Methionine:Cobalt-Precorrin-5B (C1)-Methyltransferase (EC 2.1.1.195), encoded by vdn:NCTC11831_00747 or fpa:FPR_29210 or pth:PTH_0951.
- Cobalt-precorrin 3 + S-Adenosyl-L-methionine <-> Cobalt-precorrin 4 + S-Adenosyl-homocysteine + H+ in the cytosol. precorrin-3B C17-methyltransferase (EC 2.1.1.131), encoded by vpr:Vpar_1141.
- S-Adenosyl-L-methionine + Precorrin 4 <-> Precorrin 5 + S-Adenosyl-homocysteine + H+ in the cytosol. S-adenosyl-L-methionine:precorrin-4 C11 methyltransferase (EC 2.1.1.133), encoded by vdn:NCTC11831_00750.
- S-Adenosyl-L-methionine + Cobalt-precorrin 4 <-> S-Adenosyl-homocysteine + Cobalt-precorrin 5 in the cytosol. Precorrin-4 C11-Methyltransferase (EC 2.1.1.133), encoded by vdn:NCTC11831_00750.
- S-Adenosyl-L-methionine + Precorrin 2 <-> Precorrin 3A + S-Adenosyl-homocysteine + H+ in the cytosol. S-Adenosyl-L-methionine:precorrin-4 C20-methyltransferase (EC 2.1.1.130), encoded by vdn:NCTC11831_00761.
- S-Adenosyl-L-methionine + Cobalt-precorrin 2 <-> Cobalt-factor III + S-Adenosyl-homocysteine + H+ in the cytosol. S-adenosyl-L-methionine:cobalt-factor-II C20-methyltransferase (EC 2.1.1.151), encoded by vdn:NCTC11831_00761.
- Cobalt-precorrin 5 + H2O <-> Cobalt-precorrin 5B + H+ + Acetaldehyde in the cytosol. Cobalt-Precorrin5A Hydrolase (EC 3.7.1.12), encoded by vdn:NCTC11831_00751.
- NADPH + 2 H+ + Cobalt-precorrin 6 <-> Cobalt-precorrin 6B + NADP in the cytosol. precorrin-6A reductase (EC 1.3.1.54), encoded by vpr:Vpar_1140.
- NAD + Precorrin 2 <-> NADH + 2 H+ + Sirohydrochlorin in the cytosol. S-Adenosyl-L-methionine:uroporphyrin-III C-methyltransferase (EC 1.3.1.76), encoded by vdn:NCTC11831_01533.
- Co2+ + Sirohydrochlorin <-> Cobalt-precorrin 2 + 2 H+ in the cytosol. Anaerobic Cobalt Chelatase (EC 4.99.1.3), encoded by vdn:NCTC11831_00759 or vdn:NCTC11831_00760 or vbc:C5Q97_14600 or kal:KALB_1452 or vpr:Vpar_1135.
- Sirohydrochlorin + Fe2+ <-> Siroheme + 2 H+ in the cytosol. Sirohydrochlorin Ferrochelatase (EC 4.99.1.4), encoded by vdn:NCTC11831_01533.
- UroporphyrinogenI + 4 H+ -> CoproporphyrinogenI + 4 CO2 in the cytosol. RXN-10642 (EC 4.1.1.37), encoded by vdn:NCTC11831_00203.
- L-Glutamate1-semialdehyde <-> 5-Aminolevulinate in the cytosol. (S)-4-Amino-5-oxopentanoate 4,5-aminomutase (EC 5.4.3.8), encoded by vdn:NCTC11831_01528.
- 2 5-Aminolevulinate -> Porphobilinogen + 2 H2O + H+ in the cytosol. 5-Aminolevulinate hydro-lyase(adding 5-aminolevulinate and (EC 4.2.1.24), encoded by vdn:NCTC11831_01529.
- H2O + 4 Porphobilinogen -> 4 NH3 + Hydroxymethylbilane in the cytosol. (4-[2-carboxyethyl]-3-[carboxymethyl]pyrrol-2-yl)methyltransferase (hydrolysing) (EC 2.5.1.61, 4.3.1.8), encoded by vdn:NCTC11831_01531.
- Hydroxymethylbilane <-> H2O + UroporphyrinogenIII in the cytosol. Hydroxymethylbilane hydro-lyase(cyclizing) (EC 4.2.1.75), encoded by vdn:NCTC11831_01530.
- 4 H+ + UroporphyrinogenIII -> 4 CO2 + CoproporphyrinogenIII in the cytosol. Uroporphyrinogen Iii Decarboxylase (EC 4.1.1.37), encoded by vdn:NCTC11831_00203.
- CoproporphyrinogenIII + 2 S-Adenosyl-L-methionine <-> ProtoporphyrinogenIX + 2 5'-Deoxyadenosine + 2 CO2 + 2 L-Methionine in the cytosol. Coproporphyrinogen-Iii:S-Adenosyl-L-Methionine Oxidoreductase(Decarboxylating) (EC 1.3.98.3, 1.3.99.22), encoded by cad:Curi_c18310 or vpr:Vpar_0878 or gim:F1728_22725 or cazo:G3A45_02800 or vdn:NCTC11831_00667 or ctae:BGI42_04245.
- 3 O2 + 2 ProtoporphyrinogenIX <-> 6 H2O + 2 Protoporphyrin in the cytosol. Protoporphyrinogen Oxidase (Ppox) (EC 1.3.3.4), encoded by vpr:Vpar_0218.
- Protoporphyrin + Fe2+ <-> Heme + 2 H+ in the cytosol. FCLT (EC 4.99.1.1), encoded by aji:C0Z10_02090 or vdn:NCTC11831_00204.
- Mg + H2O + ATP + Protoporphyrin <-> Mg-protoporphyrin IX + ADP + Phosphate + 3 H+ in the cytosol. Magnesium-protoporphyrin IX chelatase (EC 6.6.1.1), encoded by vpr:Vpar_0070 or abri:DFR85_08545 or vpr:Vpar_0071.
- ATP + L-Threonine <-> ADP + H+ + L-Threonine phosphate in the cytosol. threonine-phosphate synthase (EC 2.7.1.-, 2.7.1.177), encoded by vdn:NCTC11831_01037.
- L-Threonine phosphate + H+ -> CO2 + (R)-1-Aminopropan-2-yl phosphate in the cytosol. L-threonine-O-3-phosphate carboxy-lyase (EC 4.1.1.81), encoded by vdn:NCTC11831_01036.
- Precorrin 6B + NADP <-> Precorrin 6A + NADPH + H+ in the cytosol. precorrin-6Y:NADP+ oxidoreductase (EC 1.3.1.54), encoded by vpr:Vpar_1140.

Genes: thep:DYI95_010310, vdn:NCTC11831_00759, vdn:NCTC11831_00760, vbc:C5Q97_14600, kal:KALB_1452, vpr:Vpar_1135, vpr:Vpar_1139, pser:ABRG53_b020, aji:C0Z10_02090, vdn:NCTC11831_00204, cad:Curi_c18310, vpr:Vpar_0878, gim:F1728_22725, cazo:G3A45_02800, vdn:NCTC11831_00667, ctae:BGI42_04245, pma:Pro_1858, vdn:NCTC11831_01530, bpl:BURPS1106A_1037, vat:B7L28_08250, vdn:NCTC11831_01750, vdn:NCTC11831_01572, vdn:NCTC11831_01573, vdn:NCTC11831_01041, vdn:NCTC11831_00762, vdn:NCTC11831_00751, vpr:Vpar_0218, vdn:NCTC11831_00747, fpa:FPR_29210, pth:PTH_0951, vdn:NCTC11831_01040, vdn:NCTC11831_01039, vpr:Vpar_0070, abri:DFR85_08545, vpr:Vpar_0071, vpr:Vpar_1141, vdn:NCTC11831_00750, dho:Dia5BBH33_05930, vdn:NCTC11831_00761, vdn:NCTC11831_01038, vdn:NCTC11831_01043, vdn:NCTC11831_02002, vdn:NCTC11831_00763, tto:Thethe_02117, vdn:NCTC11831_00203, vdn:NCTC11831_01528, vdn:NCTC11831_01036, vdn:NCTC11831_01037, vpr:Vpar_0072, vdn:NCTC11831_01529, vdn:NCTC11831_01533, vdn:NCTC11831_01531, vpr:Vpar_1140